Organism: Acinetobacter genomosp. 33YU. Proteins placed by automatic annotation (unreviewed entries).

Sub-pathway: D-alanine from L-alanine
Step 1 of 1: alanine racemase (EC 5.1.1.1). Genes: AC058_14030 (A0A1V2UU09), AC058_10825 (A0A1V2UWB3)
  L-alanine = D-alanine [RHEA:20249]

Pathway: D-alanine biosynthesis (amino-acid biosynthesis) in Acinetobacter genomosp. 33YU.
